EMBL GEMs Campylobacter mucosalis DSM 21682: Fatty acid activation
Organism: Campylobacter mucosalis DSM 21682
3 reactions and 1 gene.
The model file names no subsystems; reactions are grouped by the subsystem or pathway that their identifiers have in BiGG, VMH, KEGG or MetaCyc, so a group may be only a fragment of its pathway.

- ATP + CoA + Hexadecanoate (n-C16:0) → AMP + Palmitoyl-CoA (n-C16:0CoA) + Diphosphate in the cytosol. Fatty acid  CoA ligase  hexadecanoate (EC 6.2.1.3), encoded by WP_034970042.1.
- ATP + CoA + Hexadecenoate (n-C16:1) → AMP + Hexadecenoyl-CoA (n-C16:1CoA) + Diphosphate in the cytosol. Fatty acid  CoA ligase  hexadecenoate, encoded by WP_034970042.1.
- ATP + CoA + Octadecenoate (n-C18:1) → AMP + Octadecenoyl-CoA (n-C18:1CoA) + Diphosphate in the cytosol. Fatty acid  CoA ligase  octadecenoate, encoded by WP_034970042.1.